Sulfur metabolism in Micromonospora avicenniae DSM 45758
Subsystem of EMBL GEMs Micromonospora avicenniae DSM 45758, a genome-scale metabolic model of Micromonospora avicenniae DSM 45758. It holds 5 reactions and 4 genes.
The model file names no subsystems; reactions are grouped by the subsystem or pathway that their identifiers have in BiGG, VMH, KEGG or MetaCyc, so a group may be only a fragment of its pathway.

- Reduced FMN + O2 + Taurine => Aminoacetaldehyde + FMN + H+ + H2O + Sulfite in the cytosol. FMNH2 dependent monooxygenase, encoded by WP_076470689.1.
- Aminoacetaldehyde + H2O + NAD+ => Glycine + 2 H+ + NADH in the cytosol. Aminoacetaldehyde oxidation, encoded by WP_076471220.1.
- H2O + Bimane conjugated mycothiol (mtb) => 1D-myo-inositol 2-deoxy-D-glucopyranoside + Acetyl-cystine-bimane in the cytosol. MSHAMID, encoded by WP_076471285.1.
- Acetyl-CoA + Cys-1D-myo-inositol 2-deoxy-D-glucopyranoside => CoA + Mycothiol (reduced) in the cytosol. Mycothiol synthase, encoded by WP_076466908.1.
- 3 H2O + 3 NADP+ + Methanethiol <=> 4 H+ + Methanesulfonate + 3 NADPH in the cytosol. Metanesulfonate reductase  NADPH2 (EC 1.8.2.2), no gene assigned.

Genes: WP_076471220.1, WP_076470689.1, WP_076471285.1, WP_076466908.1